# Kalax.1136s0001 targets (part 3 of 4)

Organism: Kalanchoe marnieriana
Source: PlantRegMap
Method: promoter scan with the factor's binding motif, no further support

Genes with the motif in their promoter, continued:
Kalax.0046s0086, Kalax.0410s0008, Kalax.0069s0097, Kalax.0560s0013, Kalax.0102s0030, Kalax.0962s0004, Kalax.0452s0020, Kalax.0677s0001, Kalax.0097s0041, Kalax.0020s0098, Kalax.0063s0130, Kalax.0355s0030, Kalax.1499s0001, Kalax.0093s0088, Kalax.0290s0018, Kalax.0568s0008, Kalax.0598s0001, Kalax.0033s0078, Kalax.0025s0082, Kalax.0628s0018, Kalax.0821s0013, Kalax.0777s0015, Kalax.0112s0087, Kalax.0010s0034, Kalax.0084s0094,
Kalax.0086s0038, Kalax.0718s0009, Kalax.0025s0022, Kalax.0126s0004, Kalax.0451s0057, Kalax.1811s0002, Kalax.0015s0009, Kalax.0487s0001, Kalax.0048s0065, Kalax.0034s0160, Kalax.0550s0002, Kalax.0506s0008, Kalax.0061s0005, Kalax.0033s0036, Kalax.0091s0038, Kalax.0221s0021, Kalax.0052s0126, Kalax.0958s0004, Kalax.0956s0005, Kalax.0512s0033, Kalax.0711s0010, Kalax.0001s0250, Kalax.0422s0003, Kalax.0096s0075, Kalax.0388s0011,
Kalax.0250s0040, Kalax.0014s0010, Kalax.0025s0041, Kalax.0660s0016, Kalax.0128s0074, Kalax.0011s0004, Kalax.0104s0053, Kalax.0117s0083, Kalax.0038s0165, Kalax.1479s0002, Kalax.0002s0282, Kalax.0146s0001, Kalax.0234s0027, Kalax.0067s0052, Kalax.0142s0018, Kalax.1092s0004, Kalax.0052s0078, Kalax.0710s0004, Kalax.0139s0074, Kalax.0003s0003, Kalax.0132s0022, Kalax.0225s0046, Kalax.1322s0003, Kalax.0494s0028, Kalax.0483s0017,
Kalax.0682s0019, Kalax.0006s0062, Kalax.0235s0025, Kalax.0164s0084, Kalax.0043s0012, Kalax.0916s0009, Kalax.0011s0188, Kalax.0067s0102, Kalax.0856s0012, Kalax.0124s0069, Kalax.0711s0022, Kalax.1449s0001, Kalax.0250s0020, Kalax.0393s0030, Kalax.0210s0069, Kalax.1206s0004, Kalax.0401s0010, Kalax.0029s0079, Kalax.0241s0056, Kalax.0199s0003, Kalax.0027s0099, Kalax.0350s0003, Kalax.1566s0002, Kalax.0136s0097, Kalax.1526s0003,
Kalax.0833s0011, Kalax.0216s0023, Kalax.0139s0031, Kalax.1081s0008, Kalax.0211s0051, Kalax.0623s0004, Kalax.0282s0018, Kalax.1607s0005, Kalax.0645s0007, Kalax.0009s0055, Kalax.0016s0160, Kalax.0417s0011, Kalax.0167s0012, Kalax.1182s0013, Kalax.0756s0004, Kalax.0567s0023, Kalax.0244s0017, Kalax.0327s0028, Kalax.0304s0034, Kalax.0579s0008, Kalax.0898s0010, Kalax.0922s0003, Kalax.0086s0047, Kalax.0095s0020, Kalax.0833s0021,
Kalax.0375s0011, Kalax.0073s0006, Kalax.0683s0012, Kalax.0049s0095, Kalax.0013s0228, Kalax.0138s0069, Kalax.0179s0009, Kalax.0578s0018, Kalax.0708s0014, Kalax.0191s0053, Kalax.0249s0045, Kalax.0905s0023, Kalax.0752s0007, Kalax.0037s0060, Kalax.0870s0018, Kalax.0039s0180, Kalax.0288s0025, Kalax.0595s0003, Kalax.0631s0008, Kalax.0139s0058, Kalax.0295s0021, Kalax.0131s0006, Kalax.0094s0031, Kalax.0379s0015, Kalax.0001s0092,
Kalax.0043s0024, Kalax.0294s0012, Kalax.0234s0059, Kalax.0660s0022, Kalax.1169s0004, Kalax.0903s0012, Kalax.0012s0191, Kalax.0093s0073, Kalax.2676s0001, Kalax.0035s0025, Kalax.0182s0065, Kalax.0704s0026, Kalax.0501s0009, Kalax.0114s0121, Kalax.0249s0011, Kalax.0658s0020, Kalax.0053s0077, Kalax.0100s0053, Kalax.0035s0041, Kalax.0346s0036, Kalax.0152s0091, Kalax.0106s0071, Kalax.0168s0076, Kalax.0012s0110, Kalax.0370s0017,
Kalax.0046s0087, Kalax.0043s0055, Kalax.0243s0015, Kalax.0104s0006, Kalax.0210s0058, Kalax.0045s0012, Kalax.0258s0010, Kalax.0004s0077, Kalax.1176s0003, Kalax.0112s0094, Kalax.0821s0019, Kalax.0061s0074, Kalax.0490s0006, Kalax.0901s0008, Kalax.0102s0015, Kalax.0330s0033, Kalax.0161s0037, Kalax.0114s0097, Kalax.1556s0002, Kalax.1742s0002, Kalax.0492s0017, Kalax.0039s0148, Kalax.0199s0015, Kalax.0080s0012, Kalax.0242s0021,
Kalax.0056s0025, Kalax.0132s0029, Kalax.0181s0049, Kalax.0633s0003, Kalax.0236s0029, Kalax.1369s0003, Kalax.0052s0077, Kalax.0322s0026, Kalax.0005s0094, Kalax.0182s0012, Kalax.0126s0054, Kalax.0388s0028, Kalax.0133s0038, Kalax.0227s0024, Kalax.0146s0033, Kalax.1025s0009, Kalax.0009s0294, Kalax.0292s0019, Kalax.0758s0002, Kalax.0233s0053, Kalax.0605s0012, Kalax.0004s0145, Kalax.0037s0143, Kalax.1150s0006, Kalax.0068s0053,
Kalax.0404s0015, Kalax.0380s0003, Kalax.1130s0005, Kalax.0747s0024, Kalax.0581s0004, Kalax.0396s0037, Kalax.0661s0017, Kalax.0027s0087, Kalax.0197s0003, Kalax.0077s0009, Kalax.0060s0060, Kalax.0011s0110, Kalax.0146s0012, Kalax.0038s0002, Kalax.0264s0023, Kalax.1176s0014, Kalax.0038s0018, Kalax.0893s0004, Kalax.0014s0117, Kalax.0598s0011, Kalax.0325s0026, Kalax.0293s0022, Kalax.0316s0045, Kalax.0385s0040, Kalax.0022s0009,
Kalax.0670s0028, Kalax.0203s0028, Kalax.0091s0074, Kalax.0647s0019, Kalax.0008s0158, Kalax.0283s0029, Kalax.0073s0016, Kalax.0033s0025, Kalax.1098s0001, Kalax.0280s0016, Kalax.1139s0002, Kalax.0537s0017, Kalax.0039s0106, Kalax.1026s0001, Kalax.0238s0001, Kalax.0080s0059, Kalax.0607s0006, Kalax.0178s0091, Kalax.0345s0007, Kalax.0013s0076, Kalax.0140s0055, Kalax.0100s0022, Kalax.0421s0003, Kalax.0330s0004, Kalax.0056s0024,
Kalax.0316s0024, Kalax.0545s0020, Kalax.0042s0100, Kalax.1046s0014, Kalax.0044s0041, Kalax.0377s0037, Kalax.0025s0093, Kalax.0168s0061, Kalax.0757s0010, Kalax.2221s0001, Kalax.0244s0019, Kalax.0186s0064, Kalax.0009s0118, Kalax.0010s0122, Kalax.0465s0027, Kalax.0026s0128, Kalax.0425s0035, Kalax.0262s0046, Kalax.0037s0137, Kalax.0856s0015, Kalax.0463s0011, Kalax.0929s0002, Kalax.0010s0123, Kalax.0552s0008, Kalax.0278s0010,
Kalax.0357s0023, Kalax.0342s0008, Kalax.0835s0004, Kalax.0049s0105, Kalax.0304s0040, Kalax.0262s0007, Kalax.0107s0090, Kalax.0873s0010, Kalax.0445s0012, Kalax.0695s0005, Kalax.0054s0093, Kalax.0209s0047, Kalax.0136s0125, Kalax.0623s0014, Kalax.0355s0029, Kalax.0362s0013, Kalax.0090s0006, Kalax.0337s0002, Kalax.0239s0005, Kalax.0878s0012, Kalax.0602s0023, Kalax.0149s0044, Kalax.1584s0002, Kalax.0263s0045, Kalax.0029s0049,
Kalax.0656s0006, Kalax.0050s0103, Kalax.0078s0082, Kalax.0036s0062, Kalax.0492s0024, Kalax.0103s0025, Kalax.0196s0098, Kalax.0127s0001, Kalax.0260s0008, Kalax.1605s0002, Kalax.0032s0067, Kalax.0335s0031, Kalax.0076s0006, Kalax.0040s0098, Kalax.0082s0101, Kalax.0331s0002, Kalax.0316s0027, Kalax.0203s0052, Kalax.0139s0017, Kalax.0356s0013, Kalax.1331s0002, Kalax.0060s0087, Kalax.0014s0100, Kalax.0018s0134, Kalax.0072s0083,
Kalax.0249s0018, Kalax.0027s0100, Kalax.0875s0010, Kalax.0091s0031, Kalax.0041s0054, Kalax.0273s0003, Kalax.0893s0002, Kalax.0106s0055, Kalax.0497s0006, Kalax.0545s0019, Kalax.0091s0032, Kalax.0107s0012, Kalax.0385s0033, Kalax.0040s0035, Kalax.0005s0093, Kalax.0356s0022, Kalax.0567s0014, Kalax.0425s0030, Kalax.0291s0039, Kalax.0494s0005, Kalax.0044s0135, Kalax.0765s0010, Kalax.0156s0061, Kalax.0198s0048, Kalax.0383s0005,
Kalax.0572s0009, Kalax.0019s0080, Kalax.0110s0004, Kalax.0091s0070, Kalax.0020s0014, Kalax.0008s0214, Kalax.0574s0020, Kalax.0501s0010, Kalax.0249s0031, Kalax.0009s0195, Kalax.1437s0002, Kalax.0030s0068, Kalax.1344s0003, Kalax.0091s0022, Kalax.0247s0018, Kalax.0119s0059, Kalax.1314s0003, Kalax.0817s0014, Kalax.0232s0036, Kalax.0121s0007, Kalax.0012s0190, Kalax.0140s0009, Kalax.0120s0020, Kalax.0370s0003, Kalax.0022s0193,
Kalax.0032s0098, Kalax.0311s0034, Kalax.0032s0071, Kalax.1284s0003, Kalax.0029s0086, Kalax.0297s0051, Kalax.0731s0019, Kalax.1202s0005, Kalax.0555s0022, Kalax.0203s0036, Kalax.0205s0083, Kalax.0455s0016, Kalax.0460s0026, Kalax.0710s0003, Kalax.0649s0009, Kalax.0063s0026, Kalax.0170s0053, Kalax.0545s0005, Kalax.0113s0005, Kalax.0199s0025, Kalax.1006s0006, Kalax.0057s0157, Kalax.0854s0021, Kalax.0023s0101, Kalax.0124s0031,
Kalax.0564s0020, Kalax.0009s0093, Kalax.0565s0018, Kalax.0038s0086, Kalax.0069s0071, Kalax.1428s0003, Kalax.0046s0039, Kalax.0087s0017, Kalax.0121s0017, Kalax.1389s0004, Kalax.0361s0013, Kalax.0298s0050, Kalax.0751s0016, Kalax.0109s0004, Kalax.0305s0034, Kalax.0049s0088, Kalax.1580s0004, Kalax.0195s0076, Kalax.0196s0095, Kalax.0605s0031, Kalax.0278s0013, Kalax.1180s0003, Kalax.0476s0034, Kalax.0554s0003, Kalax.0022s0074,
Kalax.0142s0060, Kalax.0234s0053, Kalax.0062s0083, Kalax.0810s0008, Kalax.0066s0058, Kalax.0366s0028, Kalax.0535s0026, Kalax.1014s0009, Kalax.0159s0034, Kalax.0277s0056, Kalax.0114s0112, Kalax.0008s0022, Kalax.0013s0259, Kalax.0414s0026, Kalax.1063s0010, Kalax.0015s0122, Kalax.0039s0130, Kalax.0445s0039, Kalax.0045s0025, Kalax.0216s0035, Kalax.0337s0024, Kalax.0345s0004, Kalax.0124s0009, Kalax.0781s0004, Kalax.0505s0018,
Kalax.0009s0100, Kalax.0616s0013, Kalax.0114s0096, Kalax.1067s0002, Kalax.0702s0015, Kalax.0094s0011, Kalax.0180s0058, Kalax.0931s0008, Kalax.1328s0004, Kalax.0164s0032, Kalax.0056s0144, Kalax.0001s0229, Kalax.0204s0063, Kalax.0911s0018, Kalax.0270s0026, Kalax.0622s0028, Kalax.0039s0131, Kalax.0180s0055, Kalax.0052s0097, Kalax.0162s0038, Kalax.0358s0034, Kalax.0122s0019, Kalax.0391s0022, Kalax.0013s0079, Kalax.0010s0172,
Kalax.0024s0060, Kalax.0040s0080, Kalax.0355s0002, Kalax.0019s0103, Kalax.0390s0012, Kalax.0195s0074, Kalax.0658s0024, Kalax.0788s0001, Kalax.0055s0059, Kalax.0398s0007, Kalax.0150s0036, Kalax.0332s0031, Kalax.0901s0005, Kalax.0053s0052, Kalax.0558s0027, Kalax.0907s0017, Kalax.0239s0001, Kalax.0010s0195, Kalax.0020s0187, Kalax.0776s0021, Kalax.0256s0016, Kalax.0746s0002, Kalax.0544s0029, Kalax.0447s0023, Kalax.0094s0065,
Kalax.0267s0065, Kalax.0185s0050, Kalax.1110s0008, Kalax.0254s0023, Kalax.1221s0002, Kalax.0732s0003, Kalax.0028s0184, Kalax.0038s0164, Kalax.0033s0093, Kalax.0054s0122, Kalax.0390s0013, Kalax.0297s0049, Kalax.1387s0004, Kalax.0078s0010, Kalax.0863s0002, Kalax.0045s0112, Kalax.0071s0071, Kalax.1175s0001, Kalax.0071s0061, Kalax.0047s0107, Kalax.0135s0046, Kalax.1054s0007, Kalax.0047s0104, Kalax.0368s0010, Kalax.0687s0007,
Kalax.0142s0033, Kalax.0793s0027, Kalax.0401s0009, Kalax.0057s0044, Kalax.0836s0002, Kalax.0926s0007, Kalax.0281s0006, Kalax.0248s0067, Kalax.0339s0026, Kalax.0723s0008, Kalax.0413s0036, Kalax.0654s0006, Kalax.0415s0009, Kalax.0024s0164, Kalax.0227s0008, Kalax.1495s0004, Kalax.0529s0017, Kalax.1493s0006, Kalax.0350s0005, Kalax.0164s0054, Kalax.0051s0032, Kalax.0109s0005, Kalax.0530s0025, Kalax.0239s0057, Kalax.0091s0064,
Kalax.1181s0005, Kalax.0027s0143, Kalax.0050s0028, Kalax.0476s0044, Kalax.0020s0129, Kalax.0990s0003, Kalax.0577s0006, Kalax.1179s0003, Kalax.0636s0020, Kalax.0038s0019, Kalax.0031s0020, Kalax.0229s0009, Kalax.0158s0075, Kalax.0564s0008, Kalax.1096s0006, Kalax.0063s0077, Kalax.0034s0192, Kalax.0300s0051, Kalax.0039s0095, Kalax.0015s0134, Kalax.0471s0023, Kalax.0469s0007, Kalax.0191s0034, Kalax.0787s0009, Kalax.1211s0005,
Kalax.0021s0117, Kalax.0063s0128, Kalax.1171s0001, Kalax.0339s0015, Kalax.0002s0119, Kalax.0603s0018, Kalax.0206s0057, Kalax.0233s0043, Kalax.0454s0007, Kalax.0028s0058, Kalax.0055s0025, Kalax.0476s0016, Kalax.1506s0001, Kalax.0364s0038, Kalax.0237s0049, Kalax.0109s0030, Kalax.0421s0048, Kalax.0411s0029, Kalax.0530s0020, Kalax.0105s0054, Kalax.0139s0071, Kalax.1208s0002, Kalax.0054s0035, Kalax.0362s0040, Kalax.0003s0150,
Kalax.0030s0148, Kalax.0402s0021, Kalax.0095s0045, Kalax.0267s0063, Kalax.1558s0004, Kalax.0605s0003, Kalax.0056s0134, Kalax.1159s0006, Kalax.1263s0008, Kalax.0247s0053, Kalax.0577s0011, Kalax.0005s0036, Kalax.0080s0015, Kalax.0750s0007, Kalax.0038s0123, Kalax.0603s0009, Kalax.1018s0007, Kalax.0144s0054, Kalax.0116s0066, Kalax.0662s0008, Kalax.1164s0004, Kalax.0089s0086, Kalax.0002s0103, Kalax.0036s0008, Kalax.0143s0059,
Kalax.0740s0006, Kalax.0329s0017, Kalax.1734s0001, Kalax.0693s0006, Kalax.0141s0069, Kalax.0089s0029, Kalax.0004s0078, Kalax.0494s0004, Kalax.0148s0010, Kalax.1434s0003, Kalax.0691s0007, Kalax.0660s0005, Kalax.0005s0280, Kalax.1026s0004, Kalax.1020s0002, Kalax.0574s0011, Kalax.0372s0030, Kalax.0388s0016, Kalax.1095s0005, Kalax.1633s0001, Kalax.0057s0074, Kalax.0037s0005, Kalax.0063s0019, Kalax.0218s0028, Kalax.1030s0005,
Kalax.0005s0256, Kalax.0342s0031, Kalax.0293s0039, Kalax.0239s0068, Kalax.0192s0054, Kalax.0028s0040, Kalax.1079s0005, Kalax.0061s0140, Kalax.0676s0010, Kalax.0174s0008, Kalax.0089s0071, Kalax.0317s0024, Kalax.0148s0018, Kalax.0006s0221, Kalax.0461s0009, Kalax.0112s0067, Kalax.0364s0025, Kalax.1202s0002, Kalax.0129s0036, Kalax.0008s0194, Kalax.0088s0061, Kalax.0116s0009, Kalax.0457s0031, Kalax.0005s0047, Kalax.0114s0055,
Kalax.0270s0035, Kalax.0118s0064, Kalax.0915s0009, Kalax.0395s0019, Kalax.0005s0005, Kalax.0241s0070, Kalax.0312s0011, Kalax.0104s0087, Kalax.0957s0012, Kalax.0930s0006, Kalax.0061s0148, Kalax.0233s0039, Kalax.1307s0003, Kalax.1498s0002, Kalax.0416s0004, Kalax.1137s0001, Kalax.0334s0038, Kalax.2035s0002, Kalax.0060s0042, Kalax.0097s0035, Kalax.0177s0023, Kalax.0012s0114, Kalax.0481s0010, Kalax.0381s0017, Kalax.0072s0088,
Kalax.0539s0002, Kalax.0603s0015, Kalax.0357s0002, Kalax.2765s0001, Kalax.0031s0136, Kalax.0291s0019, Kalax.0041s0116, Kalax.0130s0075, Kalax.0057s0068, Kalax.0206s0061, Kalax.1151s0001, Kalax.0189s0017, Kalax.0130s0057, Kalax.0060s0124, Kalax.0223s0017, Kalax.0681s0020, Kalax.0025s0122, Kalax.0203s0018, Kalax.0440s0021, Kalax.1378s0001, Kalax.0004s0216, Kalax.0277s0030, Kalax.0068s0107, Kalax.0361s0032, Kalax.0670s0006,
Kalax.0953s0001, Kalax.0857s0009, Kalax.0298s0052, Kalax.0415s0007, Kalax.0300s0034, Kalax.0227s0028, Kalax.0053s0037, Kalax.0636s0009, Kalax.0303s0012, Kalax.0818s0001, Kalax.0229s0012, Kalax.1028s0006, Kalax.0917s0011, Kalax.0008s0152, Kalax.1433s0007, Kalax.0804s0012, Kalax.0042s0157, Kalax.0773s0018, Kalax.1935s0001, Kalax.0388s0017, Kalax.0905s0018, Kalax.0184s0025, Kalax.0020s0087, Kalax.0023s0039, Kalax.0408s0046,
Kalax.0030s0100, Kalax.0297s0041, Kalax.0411s0023, Kalax.0300s0008, Kalax.0004s0281, Kalax.0082s0033, Kalax.0038s0037, Kalax.0177s0082, Kalax.1080s0008, Kalax.0231s0054, Kalax.0775s0015, Kalax.0038s0003, Kalax.0039s0027, Kalax.0213s0053, Kalax.0017s0034, Kalax.0010s0012, Kalax.0444s0029, Kalax.0089s0101, Kalax.0201s0033, Kalax.0003s0234, Kalax.0377s0058, Kalax.0677s0003, Kalax.0769s0008, Kalax.0409s0030, Kalax.0175s0023,
Kalax.0060s0034, Kalax.0839s0009, Kalax.0164s0092, Kalax.0040s0117, Kalax.0121s0044, Kalax.0105s0073, Kalax.0543s0024, Kalax.0041s0123, Kalax.0565s0010, Kalax.0064s0071, Kalax.0247s0016, Kalax.0164s0065, Kalax.0362s0025, Kalax.0657s0005, Kalax.2728s0001, Kalax.0012s0060, Kalax.0273s0054, Kalax.0130s0062, Kalax.0076s0019, Kalax.0111s0044, Kalax.0013s0127, Kalax.0186s0020, Kalax.0039s0177, Kalax.1337s0002, Kalax.0058s0106,
Kalax.0157s0017, Kalax.0861s0016, Kalax.0049s0089, Kalax.0159s0037, Kalax.1945s0002, Kalax.0454s0008, Kalax.0129s0029, Kalax.0013s0059, Kalax.0105s0032, Kalax.0268s0018, Kalax.0017s0039, Kalax.0218s0010, Kalax.0137s0075, Kalax.0031s0045, Kalax.0253s0022, Kalax.0033s0141, Kalax.0540s0002, Kalax.0139s0030, Kalax.0238s0073, Kalax.0112s0093, Kalax.0100s0033, Kalax.0009s0012, Kalax.0392s0017, Kalax.0298s0063, Kalax.1489s0006,
Kalax.0174s0040, Kalax.0156s0038, Kalax.0301s0035, Kalax.0792s0001, Kalax.0234s0007, Kalax.0410s0039, Kalax.0012s0079, Kalax.0034s0124, Kalax.0753s0003, Kalax.0203s0021, Kalax.0304s0036, Kalax.0022s0006, Kalax.0263s0009, Kalax.0182s0003, Kalax.0048s0020, Kalax.0035s0091, Kalax.0881s0013, Kalax.0451s0021, Kalax.0006s0164, Kalax.0005s0176, Kalax.0043s0051, Kalax.0461s0001, Kalax.0875s0008, Kalax.0382s0037, Kalax.0105s0079,
Kalax.0152s0009, Kalax.0418s0002, Kalax.2070s0001, Kalax.0053s0148, Kalax.0439s0040, Kalax.0030s0095, Kalax.0016s0091, Kalax.0239s0004, Kalax.0531s0007, Kalax.0267s0042, Kalax.0026s0022, Kalax.0152s0055, Kalax.0321s0003, Kalax.0742s0004, Kalax.0610s0019, Kalax.0224s0008, Kalax.0036s0141, Kalax.0082s0091, Kalax.0324s0035, Kalax.0793s0029, Kalax.0457s0010, Kalax.0157s0057, Kalax.0167s0016, Kalax.1378s0004, Kalax.1147s0010,
Kalax.0092s0034, Kalax.0158s0041, Kalax.0061s0099, Kalax.0276s0026, Kalax.0710s0025, Kalax.0968s0008, Kalax.0670s0018, Kalax.0345s0012, Kalax.0477s0003, Kalax.0964s0012, Kalax.0287s0012, Kalax.0054s0077, Kalax.0379s0019, Kalax.0172s0032, Kalax.0012s0180, Kalax.0044s0047, Kalax.0254s0029, Kalax.0114s0110, Kalax.0133s0056, Kalax.0060s0135, Kalax.0173s0053, Kalax.0015s0124, Kalax.0034s0173, Kalax.0710s0006, Kalax.0973s0011,
Kalax.0226s0024, Kalax.0345s0043, Kalax.0268s0028, Kalax.0007s0149, Kalax.0513s0009, Kalax.0423s0025, Kalax.0117s0060, Kalax.0344s0008, Kalax.0421s0023, Kalax.0229s0041, Kalax.0008s0062, Kalax.0355s0010, Kalax.0026s0073, Kalax.0040s0014, Kalax.0643s0026, Kalax.0131s0053, Kalax.0060s0025, Kalax.0218s0080, Kalax.0147s0039, Kalax.0671s0010, Kalax.0063s0014, Kalax.0011s0208, Kalax.1368s0003, Kalax.0221s0002, Kalax.0003s0131,
Kalax.0407s0017, Kalax.0430s0007, Kalax.0787s0011, Kalax.0905s0007, Kalax.0181s0063, Kalax.0099s0056, Kalax.0425s0013, Kalax.0040s0065, Kalax.0307s0042, Kalax.0285s0012, Kalax.0060s0137, Kalax.0185s0026, Kalax.0328s0015, Kalax.0114s0120, Kalax.0044s0116, Kalax.0350s0030, Kalax.0043s0049, Kalax.0152s0069, Kalax.0752s0005, Kalax.0204s0043, Kalax.0785s0023, Kalax.0467s0009, Kalax.0016s0099, Kalax.0114s0118, Kalax.0016s0078,
Kalax.0100s0010, Kalax.0685s0019, Kalax.0393s0015, Kalax.0380s0025, Kalax.0026s0017, Kalax.0390s0009, Kalax.0217s0029, Kalax.0580s0005, Kalax.0011s0193, Kalax.0263s0038, Kalax.0683s0006, Kalax.0896s0012, Kalax.0019s0121, Kalax.0133s0017, Kalax.0228s0036, Kalax.0104s0052, Kalax.0214s0009, Kalax.0687s0002, Kalax.0375s0039, Kalax.0726s0025, Kalax.0241s0053, Kalax.0375s0043, Kalax.0499s0026, Kalax.0061s0139, Kalax.0066s0072,
Kalax.0195s0010, Kalax.0633s0014, Kalax.0457s0034, Kalax.1584s0001, Kalax.0010s0137, Kalax.0994s0012, Kalax.0403s0038, Kalax.0494s0011, Kalax.1821s0002, Kalax.0217s0013, Kalax.0201s0046, Kalax.0541s0039, Kalax.0371s0055, Kalax.0726s0019, Kalax.0090s0043, Kalax.0019s0069, Kalax.0165s0020, Kalax.0028s0105, Kalax.0726s0021, Kalax.0568s0012, Kalax.0371s0048, Kalax.1052s0003, Kalax.0066s0022, Kalax.0661s0013, Kalax.0871s0005,
Kalax.0946s0016, Kalax.0528s0012, Kalax.0359s0026, Kalax.0432s0030, Kalax.0608s0037, Kalax.0793s0022, Kalax.0231s0022, Kalax.0056s0039, Kalax.0181s0047, Kalax.0773s0023, Kalax.0108s0045, Kalax.0299s0010, Kalax.0492s0025, Kalax.0248s0008, Kalax.0842s0001, Kalax.1031s0010, Kalax.0940s0010, Kalax.0006s0156, Kalax.0178s0092, Kalax.0039s0063, Kalax.0541s0005, Kalax.0760s0015, Kalax.0876s0001, Kalax.0217s0002, Kalax.0092s0033,
Kalax.0949s0011, Kalax.0638s0024, Kalax.0013s0111, Kalax.0522s0041, Kalax.0773s0013, Kalax.0560s0012, Kalax.0959s0012, Kalax.0317s0006, Kalax.0045s0069, Kalax.0313s0029, Kalax.0086s0035, Kalax.0189s0022, Kalax.0397s0019, Kalax.0201s0040, Kalax.1221s0004, Kalax.0451s0047, Kalax.0005s0285, Kalax.0001s0002, Kalax.0181s0024, Kalax.1111s0003, Kalax.0026s0185, Kalax.0179s0053, Kalax.0098s0054, Kalax.1116s0011, Kalax.0124s0050,
Kalax.0347s0019, Kalax.0319s0008, Kalax.0324s0023, Kalax.0007s0151, Kalax.0002s0286, Kalax.0016s0123, Kalax.0588s0009, Kalax.0078s0019, Kalax.0900s0002, Kalax.0148s0036, Kalax.0618s0023, Kalax.0402s0039, Kalax.0056s0028, Kalax.0057s0124, Kalax.0773s0027, Kalax.0002s0153, Kalax.0020s0137, Kalax.0241s0003, Kalax.0516s0005, Kalax.0009s0111, Kalax.0049s0082, Kalax.0016s0048, Kalax.0003s0243, Kalax.0146s0083, Kalax.0312s0001,
Kalax.0030s0107, Kalax.0269s0031, Kalax.0007s0067, Kalax.0181s0074, Kalax.1202s0006, Kalax.0073s0079, Kalax.0157s0007, Kalax.1191s0006, Kalax.1868s0002, Kalax.1002s0004, Kalax.0800s0003, Kalax.0327s0026, Kalax.0401s0011, Kalax.0011s0115, Kalax.0053s0047, Kalax.0329s0014, Kalax.1128s0001, Kalax.0241s0035, Kalax.0009s0107, Kalax.0279s0018, Kalax.0010s0261, Kalax.0638s0014, Kalax.0776s0009, Kalax.0647s0008, Kalax.0435s0015,
Kalax.0009s0099, Kalax.0031s0071, Kalax.0495s0023, Kalax.0038s0025, Kalax.0077s0085, Kalax.0963s0009, Kalax.0124s0063, Kalax.0013s0188, Kalax.0049s0026, Kalax.0640s0005, Kalax.0224s0004, Kalax.0725s0006, Kalax.0038s0183, Kalax.0112s0081, Kalax.0028s0074, Kalax.0027s0096, Kalax.0855s0008, Kalax.0508s0013, Kalax.0180s0063, Kalax.0757s0008, Kalax.0651s0002, Kalax.0192s0006, Kalax.0605s0011, Kalax.1224s0003, Kalax.0399s0007,
Kalax.0275s0034, Kalax.1457s0008, Kalax.0033s0055, Kalax.0603s0002, Kalax.0437s0008, Kalax.0156s0005, Kalax.0218s0077, Kalax.0039s0009, Kalax.0407s0042, Kalax.0015s0195, Kalax.0277s0065, Kalax.0025s0037, Kalax.0951s0002, Kalax.0157s0055, Kalax.0530s0015, Kalax.0352s0046, Kalax.0058s0040, Kalax.1281s0004, Kalax.0418s0042, Kalax.0092s0056, Kalax.0860s0015, Kalax.0022s0089, Kalax.0208s0012, Kalax.0088s0076, Kalax.0216s0020,
Kalax.0028s0156, Kalax.0426s0038, Kalax.0061s0069, Kalax.0622s0010, Kalax.0049s0014, Kalax.0085s0010, Kalax.0033s0001, Kalax.0136s0003, Kalax.0250s0045, Kalax.0206s0028, Kalax.0153s0034, Kalax.0222s0028, Kalax.0018s0167, Kalax.0175s0038, Kalax.0030s0019, Kalax.0380s0026, Kalax.0293s0018, Kalax.0064s0102, Kalax.0788s0003, Kalax.0136s0085, Kalax.0490s0029, Kalax.1191s0010, Kalax.1244s0002, Kalax.0162s0022, Kalax.0925s0008,
Kalax.0042s0050, Kalax.0021s0032, Kalax.0589s0001, Kalax.0131s0023, Kalax.0117s0043, Kalax.0554s0023, Kalax.0855s0013, Kalax.0109s0069, Kalax.0081s0081, Kalax.0003s0198, Kalax.0557s0013, Kalax.0527s0005, Kalax.0594s0017, Kalax.0030s0146, Kalax.0030s0018, Kalax.0507s0017, Kalax.0207s0027, Kalax.1034s0008, Kalax.0126s0033, Kalax.0720s0007, Kalax.0574s0030, Kalax.0799s0005, Kalax.0086s0003, Kalax.0320s0033, Kalax.0677s0018,
Kalax.0537s0022, Kalax.1202s0003, Kalax.0778s0010, Kalax.0137s0059, Kalax.0065s0093, Kalax.1100s0003, Kalax.0548s0017, Kalax.0173s0054, Kalax.0149s0030, Kalax.0905s0010, Kalax.0037s0095, Kalax.0263s0058, Kalax.0396s0018, Kalax.0008s0193, Kalax.0510s0005, Kalax.0147s0023, Kalax.0232s0021, Kalax.0155s0021, Kalax.0094s0030, Kalax.1269s0007, Kalax.0259s0019, Kalax.0009s0110, Kalax.0946s0014, Kalax.0034s0152, Kalax.0042s0007,
Kalax.1133s0004, Kalax.1520s0001, Kalax.0729s0016, Kalax.0026s0191, Kalax.0276s0009, Kalax.0497s0010, Kalax.0011s0139, Kalax.0090s0057, Kalax.0133s0022, Kalax.0109s0039, Kalax.0029s0087, Kalax.0254s0026, Kalax.0638s0021, Kalax.0268s0044, Kalax.0117s0031, Kalax.0259s0007, Kalax.0056s0004, Kalax.0409s0037, Kalax.0572s0011, Kalax.0196s0013, Kalax.0622s0011, Kalax.0231s0041, Kalax.0147s0008, Kalax.0214s0008, Kalax.0036s0140,
Kalax.0610s0018, Kalax.0051s0051, Kalax.0179s0048, Kalax.1083s0009, Kalax.0001s0220, Kalax.0275s0041, Kalax.0768s0010, Kalax.0621s0024, Kalax.0277s0008, Kalax.0657s0001, Kalax.0013s0204, Kalax.0752s0021, Kalax.0185s0053, Kalax.0114s0101, Kalax.0870s0019, Kalax.0043s0093, Kalax.0124s0041, Kalax.0034s0150, Kalax.0018s0090, Kalax.0222s0049, Kalax.0836s0016, Kalax.0354s0010, Kalax.0552s0021, Kalax.0072s0089, Kalax.0660s0031,
Kalax.1522s0001, Kalax.2229s0001, Kalax.0177s0030, Kalax.1358s0001, Kalax.0025s0141, Kalax.1457s0007, Kalax.0002s0034, Kalax.1267s0005, Kalax.0581s0003, Kalax.0419s0009, Kalax.0030s0079, Kalax.0104s0090, Kalax.0205s0054, Kalax.0122s0016, Kalax.0047s0001, Kalax.0027s0154, Kalax.1385s0002, Kalax.0556s0014, Kalax.0237s0015, Kalax.0015s0139, Kalax.0247s0014, Kalax.0352s0038, Kalax.0625s0003, Kalax.0156s0063, Kalax.0706s0018,
Kalax.0353s0027, Kalax.0017s0114, Kalax.0327s0040, Kalax.0164s0087, Kalax.0164s0031, Kalax.0109s0094, Kalax.0137s0020, Kalax.0254s0044, Kalax.0152s0093, Kalax.0276s0027, Kalax.0114s0042, Kalax.1579s0002, Kalax.0726s0016, Kalax.0598s0008, Kalax.0522s0022, Kalax.0222s0026, Kalax.0020s0093, Kalax.0002s0243, Kalax.0192s0021, Kalax.0643s0020, Kalax.0047s0066, Kalax.0004s0332, Kalax.0449s0017, Kalax.0292s0021, Kalax.0024s0027,
Kalax.1787s0002, Kalax.0008s0116, Kalax.0538s0010, Kalax.0086s0005, Kalax.0218s0023, Kalax.0724s0001, Kalax.0476s0051, Kalax.0510s0011, Kalax.0322s0061, Kalax.0221s0024, Kalax.0696s0009, Kalax.0010s0160, Kalax.0865s0012, Kalax.0466s0020, Kalax.0407s0015, Kalax.0647s0014, Kalax.0064s0031, Kalax.0095s0075, Kalax.0056s0059, Kalax.0080s0051, Kalax.0905s0017, Kalax.0948s0001, Kalax.1194s0007, Kalax.0394s0051, Kalax.1339s0003,
Kalax.0006s0058, Kalax.0010s0214, Kalax.0095s0048, Kalax.0061s0153, Kalax.0042s0014, Kalax.0437s0042, Kalax.0026s0193, Kalax.0166s0013, Kalax.0279s0048, Kalax.0032s0094, Kalax.1214s0002, Kalax.0003s0041, Kalax.0035s0086, Kalax.0120s0007, Kalax.1205s0003, Kalax.0520s0008, Kalax.0803s0026, Kalax.0781s0006, Kalax.0027s0067, Kalax.0703s0009, Kalax.1345s0002, Kalax.2672s0001, Kalax.0473s0038, Kalax.0720s0005, Kalax.0281s0033,
Kalax.0298s0019, Kalax.0398s0027, Kalax.0032s0143, Kalax.0041s0100, Kalax.1368s0002, Kalax.0762s0008, Kalax.0157s0056, Kalax.0003s0223, Kalax.0279s0041, Kalax.0290s0012, Kalax.0034s0114, Kalax.0233s0022, Kalax.1035s0007, Kalax.1359s0002, Kalax.0794s0013, Kalax.0105s0070, Kalax.0678s0010, Kalax.0122s0025, Kalax.0316s0018, Kalax.0872s0016, Kalax.0018s0059, Kalax.0833s0020, Kalax.0004s0287, Kalax.0016s0177, Kalax.0379s0014,
Kalax.0186s0004, Kalax.0001s0270, Kalax.0116s0034, Kalax.1155s0008, Kalax.0997s0009, Kalax.0003s0008, Kalax.0097s0042, Kalax.0003s0137, Kalax.0045s0151, Kalax.0818s0012, Kalax.0068s0013, Kalax.0271s0017, Kalax.0092s0094, Kalax.0276s0006, Kalax.0368s0037, Kalax.0205s0008, Kalax.0786s0011, Kalax.0981s0005, Kalax.0514s0012, Kalax.0653s0021, Kalax.0485s0023, Kalax.0869s0001, Kalax.1270s0005, Kalax.1361s0001, Kalax.0032s0025,
Kalax.0064s0107, Kalax.1373s0007, Kalax.0027s0004, Kalax.0411s0028, Kalax.0323s0019, Kalax.0238s0033, Kalax.0017s0082, Kalax.1204s0005, Kalax.0010s0240, Kalax.0124s0003, Kalax.0183s0032, Kalax.0785s0014, Kalax.1124s0008, Kalax.0196s0039, Kalax.0653s0010, Kalax.0445s0002, Kalax.0890s0006, Kalax.0236s0041, Kalax.0621s0010, Kalax.0217s0015, Kalax.0982s0006, Kalax.0304s0023, Kalax.1495s0001, Kalax.0073s0014, Kalax.0136s0025,
Kalax.0640s0020, Kalax.0018s0061, Kalax.0012s0186, Kalax.0249s0015, Kalax.0061s0048, Kalax.0490s0020, Kalax.0258s0073, Kalax.0815s0008, Kalax.0412s0022, Kalax.1322s0004, Kalax.0168s0078, Kalax.0540s0020, Kalax.0540s0003, Kalax.0646s0029, Kalax.0321s0041, Kalax.0005s0108, Kalax.0711s0003, Kalax.0015s0175, Kalax.0107s0089, Kalax.1575s0005, Kalax.0222s0014, Kalax.0090s0004, Kalax.0601s0014, Kalax.1594s0001, Kalax.0635s0016,
Kalax.0203s0031, Kalax.0106s0067, Kalax.0465s0018, Kalax.0291s0035, Kalax.0170s0031, Kalax.0054s0118, Kalax.0879s0011, Kalax.0771s0012, Kalax.0300s0025, Kalax.1272s0003, Kalax.0156s0002, Kalax.0211s0037, Kalax.0118s0001, Kalax.0011s0021, Kalax.0210s0003, Kalax.0033s0058, Kalax.0011s0028, Kalax.0023s0072, Kalax.0979s0002, Kalax.0189s0074, Kalax.0046s0099, Kalax.0204s0008, Kalax.0397s0007, Kalax.0166s0066, Kalax.0041s0056,
Kalax.1206s0009, Kalax.0793s0010, Kalax.0646s0003, Kalax.0258s0031, Kalax.0179s0047, Kalax.0026s0125, Kalax.1042s0007, Kalax.0516s0008, Kalax.0002s0203, Kalax.0268s0003, Kalax.0731s0018, Kalax.0181s0052, Kalax.0206s0068, Kalax.0980s0002, Kalax.0034s0037, Kalax.0509s0022, Kalax.0043s0003, Kalax.0098s0004, Kalax.0396s0046, Kalax.0179s0024, Kalax.0811s0009, Kalax.0032s0030, Kalax.0759s0010, Kalax.1128s0003, Kalax.0041s0050,
Kalax.0540s0010, Kalax.0661s0018, Kalax.0831s0006, Kalax.1076s0001, Kalax.0874s0010, Kalax.0883s0003, Kalax.0049s0085, Kalax.0020s0079, Kalax.0339s0003, Kalax.0005s0152, Kalax.0057s0107, Kalax.0156s0059, Kalax.0220s0011, Kalax.0014s0015, Kalax.0407s0022, Kalax.0162s0009, Kalax.0045s0131, Kalax.0126s0055, Kalax.0060s0011, Kalax.1231s0002, Kalax.0189s0042, Kalax.0005s0159, Kalax.0409s0036, Kalax.0558s0003, Kalax.0445s0048,
Kalax.0070s0060, Kalax.0718s0008, Kalax.0423s0021, Kalax.1250s0007, Kalax.0003s0087, Kalax.0185s0009, Kalax.0237s0021, Kalax.0297s0006, Kalax.1496s0003, Kalax.0366s0023, Kalax.0646s0016, Kalax.0720s0024, Kalax.0196s0087, Kalax.0592s0005, Kalax.1031s0017, Kalax.0974s0004, Kalax.0042s0110, Kalax.0402s0037, Kalax.0596s0014, Kalax.1353s0004, Kalax.0301s0007, Kalax.0089s0038, Kalax.0058s0092, Kalax.0726s0011, Kalax.0559s0030,
Kalax.0676s0009, Kalax.0017s0043, Kalax.0027s0139, Kalax.0073s0044, Kalax.0141s0072, Kalax.0027s0146, Kalax.0082s0082, Kalax.0292s0001, Kalax.0322s0032, Kalax.0088s0064, Kalax.0057s0130, Kalax.0042s0060, Kalax.0107s0032, Kalax.0056s0077, Kalax.0020s0119, Kalax.0510s0006, Kalax.0020s0046, Kalax.0273s0060, Kalax.0309s0025, Kalax.0186s0015, Kalax.0042s0141, Kalax.1092s0013, Kalax.0258s0035, Kalax.0952s0009, Kalax.0951s0006,
Kalax.1576s0003, Kalax.0062s0074, Kalax.0116s0068, Kalax.0041s0102, Kalax.0572s0021, Kalax.0184s0024, Kalax.0057s0073, Kalax.0352s0057, Kalax.0131s0035, Kalax.0067s0035, Kalax.0032s0006, Kalax.0097s0082, Kalax.0598s0018, Kalax.0007s0013, Kalax.0033s0079, Kalax.0724s0006, Kalax.0101s0044, Kalax.0062s0103, Kalax.0550s0005, Kalax.1255s0003, Kalax.0419s0010, Kalax.0165s0009, Kalax.0043s0077, Kalax.0782s0009, Kalax.0039s0041,
Kalax.0006s0153, Kalax.0660s0028, Kalax.0782s0016, Kalax.0031s0010, Kalax.0060s0072, Kalax.0056s0013, Kalax.0513s0006, Kalax.0253s0026, Kalax.0039s0098, Kalax.0263s0005, Kalax.0666s0010, Kalax.0258s0048, Kalax.1459s0001, Kalax.1222s0009, Kalax.0247s0039, Kalax.1356s0002, Kalax.0029s0164, Kalax.0057s0136, Kalax.0054s0019, Kalax.0137s0004, Kalax.0021s0058, Kalax.0250s0012, Kalax.0135s0054, Kalax.0792s0005, Kalax.0593s0023,
Kalax.0042s0055, Kalax.0118s0025, Kalax.1111s0010, Kalax.2454s0001, Kalax.0240s0022, Kalax.0441s0015, Kalax.0116s0048, Kalax.0031s0004, Kalax.0299s0022, Kalax.0426s0002, Kalax.0088s0047, Kalax.0186s0035, Kalax.1005s0010, Kalax.2062s0001, Kalax.0614s0031, Kalax.0196s0072, Kalax.0439s0024, Kalax.1129s0004, Kalax.0411s0026, Kalax.0001s0126, Kalax.0097s0085, Kalax.0196s0060, Kalax.0039s0072, Kalax.0210s0075, Kalax.0826s0010,
Kalax.0007s0225, Kalax.0450s0042, Kalax.0758s0003, Kalax.0575s0005, Kalax.0026s0168, Kalax.0022s0121, Kalax.0446s0003, Kalax.0130s0010, Kalax.0572s0014, Kalax.0016s0171, Kalax.0580s0011, Kalax.0128s0025, Kalax.0146s0054, Kalax.0002s0135, Kalax.0024s0076, Kalax.0155s0051, Kalax.1116s0010, Kalax.0159s0013, Kalax.1193s0008, Kalax.0297s0052, Kalax.0012s0026, Kalax.0092s0097, Kalax.0034s0018, Kalax.0185s0031, Kalax.0256s0006,
Kalax.0874s0009, Kalax.0125s0064, Kalax.0004s0138, Kalax.0053s0072, Kalax.0064s0019, Kalax.0978s0003, Kalax.0018s0116, Kalax.0196s0024, Kalax.0018s0099, Kalax.0625s0014, Kalax.0208s0031, Kalax.0195s0073, Kalax.0258s0068, Kalax.0078s0011, Kalax.0115s0059, Kalax.0034s0060, Kalax.0434s0033, Kalax.0382s0014, Kalax.1320s0002, Kalax.1594s0003, Kalax.0004s0159, Kalax.0001s0183, Kalax.0159s0021, Kalax.0055s0019, Kalax.0439s0039,
Kalax.0122s0069, Kalax.0908s0001, Kalax.0861s0001, Kalax.0081s0070, Kalax.0755s0009, Kalax.0056s0003, Kalax.0060s0057, Kalax.0038s0110, Kalax.0189s0008, Kalax.0112s0085, Kalax.1399s0006, Kalax.0250s0033, Kalax.0068s0062, Kalax.0035s0070, Kalax.0726s0023, Kalax.0009s0052, Kalax.1341s0002, Kalax.0284s0036, Kalax.0528s0013, Kalax.0109s0006, Kalax.0408s0045, Kalax.0579s0005, Kalax.0503s0034, Kalax.1190s0001, Kalax.0063s0073,
Kalax.0002s0070, Kalax.0055s0032, Kalax.1222s0010, Kalax.0739s0014, Kalax.0543s0019, Kalax.1042s0006, Kalax.0036s0084, Kalax.0239s0012, Kalax.0028s0162, Kalax.0103s0072, Kalax.0882s0003, Kalax.0618s0019, Kalax.0177s0070, Kalax.1424s0005, Kalax.1179s0006, Kalax.0100s0089, Kalax.0277s0042, Kalax.0040s0058, Kalax.0024s0160, Kalax.0252s0012, Kalax.0286s0026, Kalax.0233s0033, Kalax.0449s0024, Kalax.0298s0043, Kalax.0746s0017
